AGORA2 Aggregatibacter segnis 933 AAPH 107 59761 2565235: Fructose and mannose metabolism
Organism: Aggregatibacter segnis 933 AAPH 107 59761 2565235
4 reactions and 5 genes.

1. D-Fructose 1-Phosphate D-Glyceraldehyde-3-Phosphate-Lyase (FBA2), EC 4.1.2.13
   D-Fructose 1-phosphate <-> Dihydroxyacetone phosphate + D-Glyceraldehyde  (cytosol)
   Genes: ADC59_RS04095

2. Hexokinase (D-Fructose:ATP) (HEX7), EC 2.7.1.1, 2.7.1.4
   ATP + D-Fructose -> ADP + D-Fructose 6-phosphate + H+  (cytosol)
   Genes: ADC59_RS06375

3. Mannose-6-Phosphate Isomerase (MAN6PI), EC 5.3.1.8
   D-Mannose 6-phosphate <-> D-Fructose 6-phosphate  (cytosol)
   Genes: ADC59_RS02730 or ADC59_RS06710

4. Phosphomannomutase (PMANM), EC 5.4.2.8
   D-Mannose 1-phosphate <-> D-Mannose 6-phosphate  (cytosol)
   Genes: ADC59_RS08350

Genes: ADC59_RS04095, ADC59_RS06375, ADC59_RS02730, ADC59_RS06710, ADC59_RS08350